A KEGG organism pathway
Organism: Mucilaginibacter ginkgonis (Prokaryotes > Bacteria > Bacteroidota > Mucilaginibacter)
The steps and any description are KEGG's general ones. This genome's genes are matched to them by orthology.

Reaction sequence 1 (genes listed for only part of it)
1) D-Glucose 1-phosphate => UDP-glucose. Reaction R00289. No gene is listed for this step.
2) UDP-glucose => Amylose. Reaction R00292. No gene is listed for this step.
3) From the substrate of step 1: D-Glucose 1-phosphate => ADP-glucose. ATP + D-Glucose 1-phosphate <=> Diphosphate + ADP-glucose (R00948, EC 2.7.7.27). Catalysed by glucose-1-phosphate adenylyltransferase: GO620_016475.
4) ADP-glucose => Amylose. ADP-glucose + Amylose <=> ADP + Amylose (R02421, EC 2.4.1.21). Catalysed by starch synthase: GO620_014415, GO620_016480.
5) Amylose <=> Starch (R02110, EC 2.4.1.18). Catalysed by 1,4-alpha-glucan branching enzyme: glgB (GO620_008470).

Further reactions
Starch => Maltodextrin. Starch + n H2O <=> (n+1) Maltodextrin (R11261, EC 3.2.1.68). Catalysed by isoamylase: glgX (GO620_004260).
D-Glucose 1-phosphate <=> D-Glucose 6-phosphate (R08639, EC 5.4.2.2). Catalysed by phosphoglucomutase: GO620_006850.
D-Glucose => D-Glucose 6-phosphate. ATP + D-Glucose <=> ADP + D-Glucose 6-phosphate (R00299, EC 2.7.1.2). Catalysed by glucokinase: GO620_016840.
alpha,alpha-Trehalose => D-Glucose. alpha,alpha-Trehalose + H2O <=> 2 D-Glucose (R00010, EC 3.2.1.28). Catalysed by alpha,alpha-trehalase: treF (GO620_014160).
beta-D-Glucose 1-phosphate <=> D-Glucose 6-phosphate (R11310, EC 5.4.2.6). Catalysed by beta-phosphoglucomutase: pgmB (GO620_003330).
D-Glucose 6-phosphate <=> D-Fructose 6-phosphate (R00771, EC 5.3.1.9). Catalysed by glucose-6-phosphate isomerase: pgi (GO620_015620).
UDP-glucose + D-Glucose 6-phosphate => alpha,alpha'-Trehalose 6-phosphate. UDP-glucose + alpha-D-Glucose 6-phosphate <=> UDP + alpha,alpha'-Trehalose 6-phosphate (R02737, EC 2.4.1.15). Catalysed by trehalose 6-phosphate synthase/phosphatase: GO620_002885.
alpha,alpha'-Trehalose 6-phosphate => alpha,alpha-Trehalose. alpha,alpha'-Trehalose 6-phosphate + H2O <=> alpha,alpha-Trehalose + Orthophosphate (R02778, EC 3.1.3.12). Catalysed by trehalose 6-phosphate synthase/phosphatase: GO620_002885.
Cellobiose => D-Glucose. Cellobiose + H2O <=> 2 D-Glucose (R00306, EC 3.2.1.21). Catalysed by beta-glucosidase: GO620_003885, GO620_010535, bglX (GO620_013255), GO620_016755; beta-glucosidase: GO620_005005.
Cellulose => Cellodextrin. Cellulose + H2O <=> Cellulose + Cellodextrin (R11307, EC 3.2.1.4). Catalysed by endoglucanase: GO620_002220.
Cellodextrin => Cellobiose + D-Glucose. Cellodextrin + (n-2) H2O <=> (n-2) D-Glucose + Cellobiose (R02887, EC 3.2.1.21). Catalysed by beta-glucosidase: GO620_003885, GO620_010535, bglX, GO620_016755; beta-glucosidase: GO620_005005.
Cellodextrin <=> Cellobiose (R11308, EC 3.2.1.4). Catalysed by endoglucanase: GO620_002220.
Maltose => D-Glucose. Maltose + H2O <=> 2 D-Glucose (R00028, EC 3.2.1.20). Catalysed by alpha-glucosidase: GO620_000565, GO620_002920, GO620_008455.
Maltose => D-Glucose + beta-D-Glucose 1-phosphate. Maltose + Orthophosphate <=> D-Glucose + beta-D-Glucose 1-phosphate (R01555, EC 2.4.1.8). Catalysed by maltose phosphorylase: GO620_003325.
Dextrin => D-Glucose. Dextrin + H2O <=> D-Glucose + Dextrin (R01791, EC 3.2.1.10). Catalysed by oligo-1,6-glucosidase: GO620_006245.
Sucrose => D-Glucose + D-Fructose. Sucrose + H2O <=> D-Fructose + D-Glucose (R00801, EC 3.2.1.10, 3.2.1.20). Catalysed by oligo-1,6-glucosidase: GO620_006245; alpha-glucosidase: GO620_000565, GO620_002920, GO620_008455.
D-Fructose => D-Fructose 6-phosphate. ATP + D-Fructose <=> ADP + D-Fructose 6-phosphate (R00760, EC 2.7.1.4). Catalysed by fructokinase: GO620_008840.
Isomaltose => D-Glucose. Isomaltose + H2O <=> alpha-D-Glucose + D-Glucose (R01718, EC 3.2.1.10). Catalysed by oligo-1,6-glucosidase: GO620_006245.
beta-D-Glucoside => D-Glucose. beta-D-Glucoside + H2O <=> D-Glucose + ROH (R03527, EC 3.2.1.21). Catalysed by beta-glucosidase: GO620_003885, GO620_010535, bglX, GO620_016755; beta-glucosidase: GO620_005005.

The pathway described above: Starch and sucrose metabolism - Mucilaginibacter ginkgonis
KEGG pathway mgik00500
Class: Metabolism > Carbohydrate metabolism

Modules complete in this genome
Glycogen biosynthesis, glucose-1P => glycogen/starch (M00854)
